Valine, leucine and isoleucine degradation - Gemmata sp. SH-PL17
KEGG pathway ges00280
Organism: Gemmata sp. SH-PL17 (Prokaryotes > Bacteria > Planctomycetota > Gemmata)
The steps and any description are KEGG's general ones. This genome's genes are matched to them by orthology.
Class: Metabolism > Amino acid metabolism

Leucine degradation, leucine => acetoacetate + acetyl-CoA (module M00036, partly present):
Step 1: L-Leucine <=> 4-Methyl-2-oxopentanoate. L-Leucine + 2-Oxoglutarate <=> 4-Methyl-2-oxopentanoate + L-Glutamate (R01090, EC 2.6.1.42). Catalysed by branched-chain amino acid aminotransferase: dat (VT84_08260), ilvE (VT84_36610).
Step 2: 4-Methyl-2-oxopentanoate + Enzyme N6-(lipoyl)lysine => [Dihydrolipoyllysine-residue (2-methylpropanoyl)transferase] S-(3-methylbutanoyl)dihydrolipoyllysine. 4-Methyl-2-oxopentanoate + Thiamin diphosphate <=> 3-Methyl-1-hydroxybutyl-ThPP + CO2 (R07601, EC 1.2.4.4). Catalysed by 2-oxoisovalerate dehydrogenase E1 component subunit alpha: bfmBAA (VT84_03820); 2-oxoisovalerate dehydrogenase E1 component subunit beta: bfmBAB (VT84_03815); 2-oxoisovalerate dehydrogenase E1 component: acoA_1 (VT84_03185). Then: 3-Methyl-1-hydroxybutyl-ThPP + Enzyme N6-(lipoyl)lysine <=> [Dihydrolipoyllysine-residue (2-methylpropanoyl)transferase] S-(3-methylbutanoyl)dihydrolipoyllysine + Thiamin diphosphate (R07602, EC 1.2.4.4). Catalysed by 2-oxoisovalerate dehydrogenase E1 component subunit alpha: bfmBAA; 2-oxoisovalerate dehydrogenase E1 component subunit beta: bfmBAB; 2-oxoisovalerate dehydrogenase E1 component: acoA_1.
Step 3: [Dihydrolipoyllysine-residue (2-methylpropanoyl)transferase] S-(3-methylbutanoyl)dihydrolipoyllysine => 3-Methylbutanoyl-CoA + Enzyme N6-(dihydrolipoyl)lysine. 3-Methylbutanoyl-CoA + Enzyme N6-(dihydrolipoyl)lysine <=> CoA + [Dihydrolipoyllysine-residue (2-methylpropanoyl)transferase] S-(3-methylbutanoyl)dihydrolipoyllysine (R04097, EC 2.3.1.168). Catalysed by 2-oxoisovalerate dehydrogenase E2 component (dihydrolipoyl transacylase): bkdB (VT84_03810).
Step 4: Enzyme N6-(dihydrolipoyl)lysine => Enzyme N6-(lipoyl)lysine. Enzyme N6-(dihydrolipoyl)lysine + NAD+ <=> Enzyme N6-(lipoyl)lysine + NADH + H+ (R07618, EC 1.8.1.4). Catalysed by dihydrolipoyl dehydrogenase: lpdG (VT84_00930), lpdA (VT84_29270).
Step 5: From the product of step 3: 3-Methylbutanoyl-CoA => 3-Methylcrotonyl-CoA. Reaction R04095. No gene is listed for this step.
Step 6: 3-Methylcrotonyl-CoA => 3-Methylglutaconyl-CoA. ATP + 3-Methylcrotonyl-CoA + HCO3- <=> ADP + Orthophosphate + 3-Methylglutaconyl-CoA (R04138, EC 6.4.1.4). Catalysed by 3-methylcrotonyl-CoA carboxylase beta subunit: accD5 (VT84_18800).
Step 7: 3-Methylglutaconyl-CoA <=> (S)-3-Hydroxy-3-methylglutaryl-CoA. (S)-3-Hydroxy-3-methylglutaryl-CoA <=> 3-Methylglutaconyl-CoA + H2O (R02085, EC 4.2.1.18). Catalysed by methylglutaconyl-CoA hydratase: paaF (VT84_31885).
Step 8: (S)-3-Hydroxy-3-methylglutaryl-CoA => Acetoacetate. Reaction R01360. No gene is listed for this step.

Further reactions:
- 3-Methyl-2-oxobutanoic acid + Thiamin diphosphate => 2-Methyl-1-hydroxypropyl-ThPP. 3-Methyl-2-oxobutanoic acid + Thiamin diphosphate <=> 2-Methyl-1-hydroxypropyl-ThPP + CO2 (R07599, EC 1.2.4.4). Catalysed by 2-oxoisovalerate dehydrogenase E1 component subunit alpha: bfmBAA; 2-oxoisovalerate dehydrogenase E1 component subunit beta: bfmBAB; 2-oxoisovalerate dehydrogenase E1 component: acoA_1.
- 2-Methyl-1-hydroxypropyl-ThPP + Enzyme N6-(lipoyl)lysine <=> [Dihydrolipoyllysine-residue (2-methylpropanoyl)transferase] S-(2-methylpropanoyl)dihydrolipoyllysine + Thiamin diphosphate (R07600, EC 1.2.4.4). Catalysed by 2-oxoisovalerate dehydrogenase E1 component subunit alpha: bfmBAA; 2-oxoisovalerate dehydrogenase E1 component subunit beta: bfmBAB; 2-oxoisovalerate dehydrogenase E1 component: acoA_1.
- (S)-3-Methyl-2-oxopentanoic acid + Thiamin diphosphate => 2-Methyl-1-hydroxybutyl-ThPP. (S)-3-Methyl-2-oxopentanoic acid + Thiamin diphosphate <=> 2-Methyl-1-hydroxybutyl-ThPP + CO2 (R07603, EC 1.2.4.4). Catalysed by 2-oxoisovalerate dehydrogenase E1 component subunit alpha: bfmBAA; 2-oxoisovalerate dehydrogenase E1 component subunit beta: bfmBAB; 2-oxoisovalerate dehydrogenase E1 component: acoA_1.
- Enzyme N6-(lipoyl)lysine + 2-Methyl-1-hydroxybutyl-ThPP => [Dihydrolipoyllysine-residue (2-methylpropanoyl)transferase] S-(2-methylbutanoyl)dihydrolipoyllysine + Thiamin diphosphate. 2-Methyl-1-hydroxybutyl-ThPP + Enzyme N6-(lipoyl)lysine <=> [Dihydrolipoyllysine-residue (2-methylpropanoyl)transferase] S-(2-methylbutanoyl)dihydrolipoyllysine + Thiamin diphosphate (R07604, EC 1.2.4.4). Catalysed by 2-oxoisovalerate dehydrogenase E1 component subunit alpha: bfmBAA; 2-oxoisovalerate dehydrogenase E1 component subunit beta: bfmBAB; 2-oxoisovalerate dehydrogenase E1 component: acoA_1.
- [Dihydrolipoyllysine-residue (2-methylpropanoyl)transferase] S-(2-methylbutanoyl)dihydrolipoyllysine => (S)-2-Methylbutanoyl-CoA + Enzyme N6-(dihydrolipoyl)lysine. (S)-2-Methylbutanoyl-CoA + Enzyme N6-(dihydrolipoyl)lysine <=> CoA + [Dihydrolipoyllysine-residue (2-methylpropanoyl)transferase] S-(2-methylbutanoyl)dihydrolipoyllysine (R03174, EC 2.3.1.168). Catalysed by 2-oxoisovalerate dehydrogenase E2 component (dihydrolipoyl transacylase): bkdB.
- Acetyl-CoA <=> Acetoacetyl-CoA. 2 Acetyl-CoA <=> CoA + Acetoacetyl-CoA (R00238, EC 2.3.1.9). Catalysed by acetyl-CoA C-acetyltransferase: thlA (VT84_29765).
- [Dihydrolipoyllysine-residue (2-methylpropanoyl)transferase] S-(2-methylpropanoyl)dihydrolipoyllysine => 2-Methylpropanoyl-CoA + Enzyme N6-(dihydrolipoyl)lysine. 2-Methylpropanoyl-CoA + Enzyme N6-(dihydrolipoyl)lysine <=> CoA + [Dihydrolipoyllysine-residue (2-methylpropanoyl)transferase] S-(2-methylpropanoyl)dihydrolipoyllysine (R02662, EC 2.3.1.168). Catalysed by 2-oxoisovalerate dehydrogenase E2 component (dihydrolipoyl transacylase): bkdB.
- (S)-3-Hydroxyisobutyrate <=> (S)-Methylmalonate semialdehyde. (S)-3-Hydroxyisobutyrate + NAD+ <=> (S)-Methylmalonate semialdehyde + NADH + H+ (R05066, EC 1.1.1.31). Catalysed by 3-hydroxyisobutyrate dehydrogenase: garR (VT84_17880).
- (S)-Methylmalonate semialdehyde => Methylmalonate. (S)-Methylmalonate semialdehyde + NAD+ + H2O <=> Methylmalonate + NADH + H+ (R03869, EC 1.2.1.3). Catalysed by aldehyde dehydrogenase (NAD+): aldHT (VT84_02770), betB_2 (VT84_32325).
- L-Valine <=> 3-Methyl-2-oxobutanoic acid. L-Valine + 2-Oxoglutarate <=> 3-Methyl-2-oxobutanoic acid + L-Glutamate (R01214, EC 2.6.1.42). Catalysed by branched-chain amino acid aminotransferase: dat, ilvE.
- L-Isoleucine <=> (S)-3-Methyl-2-oxopentanoic acid. L-Isoleucine + 2-Oxoglutarate <=> (S)-3-Methyl-2-oxopentanoic acid + L-Glutamate (R02199, EC 2.6.1.42). Catalysed by branched-chain amino acid aminotransferase: dat, ilvE.
- L-3-Aminoisobutanoate <=> (S)-Methylmalonate semialdehyde. L-3-Aminoisobutanoate + 2-Oxoglutarate <=> (S)-Methylmalonate semialdehyde + L-Glutamate (R04188, EC 2.6.1.22). Catalysed by 4-aminobutyrate aminotransferase / (S)-3-amino-2-methylpropionate transaminase / 5-aminovalerate transaminase: aruC (VT84_19135).
